Reactions without an EC number in the metabolic network rhea_PROMA of Prochlorococcus marinus (strain SARG / CCMP1375 / SS120)

- N(6),N(6),N(6)-trimethyl-L-lysyl-[protein] + 3 S-adenosyl-L-homocysteine <=> L-lysyl-[protein] + 3 S-adenosyl-L-methionine [generic compartment 1]. Genes: Pro_1435
- [protein]-peptidylproline (omega=0) <=> [protein]-peptidylproline (omega=180) [generic compartment 1]. Genes: Pro_1815
